Transport in Enterococcus pseudoavium NBRC 100491
Subsystem of EMBL GEMs Enterococcus pseudoavium NBRC 100491, a genome-scale metabolic model of Enterococcus pseudoavium NBRC 100491. It holds 80 reactions and 101 genes.
The model file names no subsystems; reactions are grouped by the subsystem or pathway that their identifiers have in BiGG, VMH, KEGG or MetaCyc, so a group may be only a fragment of its pathway.

reaction | equation | compartment | EC | gene rule | PMID
2  hydroxymethyl phenol transport inout via proton symport | H+ [extracellular space] + 2 Hydroxymethyl phenol [extracellular space] ⇌ H+ [cytosol] + 2 Hydroxymethyl phenol [cytosol] | several | - | - | -
5 Methylthio D ribose transport inout via proton symport | 5-Methylthio-D-ribose [extracellular space] + H+ [extracellular space] ⇌ 5-Methylthio-D-ribose [cytosol] + H+ [cytosol] | several | - | - | -
L arabinitol transport via passive diffusion | L Arabinitol [extracellular space] ⇌ L Arabinitol [cytosol] | several | - | - | -
4 aminobenzoate extracellular to cytosol | 4-Aminobenzoate [extracellular space] ⇌ 4-Aminobenzoate [cytosol] | several | - | - | -
Agmatine/putrescine antiporter (periplasm) | Putrescine [cytosol] + Agmatine [periplasm] ⇌ Agmatine [cytosol] + Putrescine [periplasm] | several | - | WP_067622722.1 or WP_067627282.1 | -
L-alanine transport via ABC system | ATP [cytosol] + H2O [cytosol] + L-Alanine [extracellular space] → ADP [cytosol] + L-Alanine [cytosol] + H+ [cytosol] + Phosphate [cytosol] | several | - | WP_067622981.1 and WP_067622985.1 and WP_067622988.1 and WP_067622991.1 and WP_067623187.1 | -
Arbutin transport via PEPPyr PTS | Phosphoenolpyruvate [cytosol] + Arbutin [extracellular space] → Arbutin 6-phosphate [cytosol] + Pyruvate [cytosol] | several | - | WP_067623806.1 and WP_067623808.1 and WP_067628080.1 | -
Calcium efflux  via ABC system | ATP [cytosol] + Calcium [cytosol] + H2O [cytosol] → ADP [cytosol] + H+ [cytosol] + Phosphate [cytosol] + Calcium [extracellular space] | several | 3.6.3, 3.6.3.8 | WP_067623235.1 | -
Cadmium transport out via ABC system | ATP [cytosol] + Cadmium [cytosol] + H2O [cytosol] → ADP [cytosol] + H+ [cytosol] + Phosphate [cytosol] + Cadmium [extracellular space] | several | 3.6.3.46 | WP_067621949.1 or WP_067623465.1 or WP_083507473.1 | -
Cellobiose transport via PEP:Pyr PTS | Phosphoenolpyruvate [cytosol] + Cellobiose [extracellular space] → Pyruvate [periplasm] + 6pgg c [cytosol] | several | - | WP_067626410.1 | -
Choline transport via ABC system | ATP [cytosol] + H2O [cytosol] + Choline [extracellular space] → ADP [cytosol] + Choline [cytosol] + H+ [cytosol] + Phosphate [cytosol] | several | - | (WP_067622410.1 and WP_067622414.1) or (WP_067621664.1 and WP_067621665.1 and WP_067621666.1 and WP_067621667.1) | -
Choline sulfate transport in via ABC system | ATP [cytosol] + H2O [cytosol] + Choline sulfate [extracellular space] → ADP [cytosol] + H+ [cytosol] + Phosphate [cytosol] + Choline sulfate [cytosol] | several | - | WP_067621664.1 and WP_067621665.1 and WP_067621666.1 and WP_067621667.1 | -
Cobalt transport via ABC system | ATP [cytosol] + H2O [cytosol] + Co2+ [extracellular space] → ADP [cytosol] + Co2+ [cytosol] + H+ [cytosol] + Phosphate [cytosol] | several | - | WP_067621723.1 and WP_067621725.1 and WP_067621728.1 | -
COAt | Coenzyme A [extracellular space] ⇌ Coenzyme A [cytosol] | several | - | - | -
L-carnitine transport via ABC system | ATP [cytosol] + H2O [cytosol] + L-Carnitine [extracellular space] → ADP [cytosol] + L-Carnitine [cytosol] + H+ [cytosol] + Phosphate [cytosol] | several | - | (WP_067622410.1 and WP_067622414.1) or (WP_067621664.1 and WP_067621665.1 and WP_067621666.1 and WP_067621667.1) | -
Copper export via ATPase | ATP [cytosol] + Cu2+ [cytosol] + H2O [cytosol] → ADP [cytosol] + H+ [cytosol] + Phosphate [cytosol] + Cu2+ [extracellular space] | several | 3.6.3.4 | WP_067623455.1 or WP_067623458.1 or WP_083507479.1 | -
Cytidine transport in via proton symport | Cytidine [extracellular space] + H+ [extracellular space] → Cytidine [cytosol] + H+ [cytosol] | several | - | WP_067621984.1 | -
Diacetyl transport out via proton antiport | H+ [extracellular space] + Diacetyl [cytosol] → H+ [cytosol] + Diacetyl [extracellular space] | several | - | - | -
D-alanine transport via proton symport | D-Alanine [extracellular space] + H+ [extracellular space] ⇌ D-Alanine [cytosol] + H+ [cytosol] | several | - | WP_067624361.1 | -
Dodecanoate transport via proton symport | Dodecanoate (n-C12:0) [periplasm] + H+ [periplasm] → Dodecanoate (n-C12:0) [cytosol] + H+ [cytosol] | several | - | - | -
Dextrin transport in via proton symport | H+ [extracellular space] + Dextrin [extracellular space] → H+ [cytosol] + Dextrin [cytosol] | several | - | - | -
Dipeptide transport via ABC system  cgly | ATP [cytosol] + H2O [cytosol] + Cys-Gly [extracellular space] → ADP [cytosol] + Cys-Gly [cytosol] + H+ [cytosol] + Phosphate [cytosol] | several | - | WP_067623286.1 and WP_067623288.1 and WP_067623290.1 and WP_067623299.1 | -
D-serine transport via proton symport | H+ [extracellular space] + D-Serine [extracellular space] ⇌ H+ [cytosol] + D-Serine [cytosol] | several | - | WP_067624361.1 | -
Iron (II) transport via ABC system | ATP [cytosol] + H2O [cytosol] + Fe2+ [extracellular space] → ADP [cytosol] + Fe2+ [cytosol] + H+ [cytosol] + Phosphate [cytosol] | several | - | WP_067623322.1 or (WP_067623322.1 and WP_067623325.1) | -
D-fructose transport via PEP:Pyr PTS | Phosphoenolpyruvate [cytosol] + D-Fructose [extracellular space] → D-Fructose 1-phosphate [cytosol] + Pyruvate [cytosol] | several | - | WP_067625731.1 or WP_067626547.1 or (WP_067626384.1 and WP_067626386.1) or (WP_067623806.1 and WP_067623808.1 and WP_067625731.1) or (WP_067623146.1 and WP_067623806.1 and WP_067623808.1 and WP_067625102.1 and WP_067625112.1 and WP_067625189.1) | -
D-galacturonate transport via proton symport, reversible | D-Galacturonate [extracellular space] + H+ [extracellular space] ⇌ D-Galacturonate [cytosol] + H+ [cytosol] | several | - | WP_067625273.1 | -
D-glucosamine transport via PEP:Pyr PTS | Phosphoenolpyruvate [cytosol] + D-Glucosamine [extracellular space] → D-Glucosamine 6-phosphate [cytosol] + Pyruvate [cytosol] | several | - | WP_067623806.1 and WP_067623808.1 and WP_067624798.1 | -
Gamma butyrobetaine transport in via ABC system | ATP [cytosol] + H2O [cytosol] + Gamma-butyrobetaine [extracellular space] → ADP [cytosol] + Gamma-butyrobetaine [cytosol] + H+ [cytosol] + Phosphate [cytosol] | several | - | WP_067621664.1 and WP_067621665.1 and WP_067621666.1 and WP_067621667.1 | -
D-glucose transport via PEP:Pyr PTS | Phosphoenolpyruvate [cytosol] + D-Glucose [extracellular space] → D-Glucose 6-phosphate [cytosol] + Pyruvate [cytosol] | several | - | (WP_067624798.1 and WP_067627261.1) or (WP_067623806.1 and WP_067623808.1 and WP_067627261.1) or (WP_067624798.1 and WP_067625315.1 and WP_067627261.1) | -
D-glucuronate transport via proton symport, reversible | D-Glucuronate [extracellular space] + H+ [extracellular space] ⇌ D-Glucuronate [cytosol] + H+ [cytosol] | several | - | WP_067625273.1 | -
L-glutamine transport via ABC system | ATP [cytosol] + H2O [cytosol] + L-Glutamine [extracellular space] → ADP [cytosol] + L-Glutamine [cytosol] + H+ [cytosol] + Phosphate [cytosol] | several | 3.6.3.21 | (WP_067621811.1 and WP_067627652.1 and WP_067627654.1) or (WP_067622098.1 and WP_067622101.1 and WP_067622104.1 and WP_067622107.1) | -
L-glutamate transport via ABC system | ATP [cytosol] + H2O [cytosol] + L-Glutamate [extracellular space] → ADP [cytosol] + L-Glutamate [cytosol] + H+ [cytosol] + Phosphate [cytosol] | several | 3.6.3.21 | WP_067626840.1 and WP_067626842.1 | -
Na+/glutamate symport | L-Glutamate [extracellular space] + Sodium [extracellular space] → L-Glutamate [cytosol] + Sodium [cytosol] | several | - | WP_067625525.1 | -
Glycine betaine transport via ABC system | ATP [cytosol] + H2O [cytosol] + Glycine betaine [extracellular space] → ADP [cytosol] + Glycine betaine [cytosol] + H+ [cytosol] + Phosphate [cytosol] | several | - | (WP_067622410.1 and WP_067622414.1) or (WP_067621664.1 and WP_067621665.1 and WP_067621666.1 and WP_067621667.1) | -
Glycine betaine transport via proton symport, reversible | Glycine betaine [extracellular space] + H+ [extracellular space] ⇌ Glycine betaine [cytosol] + H+ [cytosol] | several | - | - | -
Glycerol transport via uniport (facilitated diffusion) | Glycerol [extracellular space] → Glycerol [cytosol] | several | - | WP_067625253.1 | -
Hexadecanoate transport via proton symport | H+ [periplasm] + Hexadecanoate (n-C16:0) [periplasm] → H+ [cytosol] + Hexadecanoate (n-C16:0) [cytosol] | several | - | WP_067624967.1 | -
Ydroxyphenylacetate transport in via proton symporter | H+ [extracellular space] + 4-Hydroxyphenylacetate [extracellular space] ⇌ H+ [cytosol] + 4-Hydroxyphenylacetate [cytosol] | several | - | - | -
Hydroquinone transport inout via proton symport | H+ [extracellular space] + Hydroquinone [extracellular space] ⇌ H+ [cytosol] + Hydroquinone [cytosol] | several | - | - | -
L-isoleucine transport via ABC system | ATP [cytosol] + H2O [cytosol] + L-Isoleucine [extracellular space] → ADP [cytosol] + H+ [cytosol] + L-Isoleucine [cytosol] + Phosphate [cytosol] | several | - | WP_067622981.1 and WP_067622985.1 and WP_067622988.1 and WP_067622991.1 and WP_067623187.1 | -
Lactose transport via PEP:Pyr PTS | Phosphoenolpyruvate [cytosol] + Lactose [extracellular space] → Pyruvate [cytosol] + Lactose-6-phosphate [cytosol] | several | - | WP_002290550.1 and WP_067627796.1 | -
L-leucine transport via ABC system | ATP [cytosol] + H2O [cytosol] + L-Leucine [extracellular space] → ADP [cytosol] + H+ [cytosol] + L-Leucine [cytosol] + Phosphate [cytosol] | several | - | WP_067622981.1 and WP_067622985.1 and WP_067622988.1 and WP_067622991.1 and WP_067623187.1 | -
MALTHPabc | ATP [cytosol] + H2O [cytosol] + Maltoheptaose [extracellular space] → ADP [cytosol] + H+ [cytosol] + Maltoheptaose [cytosol] + Phosphate [cytosol] | several | - | - | -
Maltose transport via PEP:Pyr PTS | Phosphoenolpyruvate [cytosol] + Maltose [extracellular space] → Maltose 6'-phosphate [cytosol] + Pyruvate [cytosol] | several | - | WP_067623806.1 and WP_067623808.1 and WP_067624810.1 | -
D-mannose transport via PEP:Pyr PTS | Phosphoenolpyruvate [cytosol] + D-Mannose [extracellular space] → D-Mannose 6-phosphate [cytosol] + Pyruvate [cytosol] | several | - | WP_067623806.1 and WP_067623808.1 and WP_067626388.1 | -
L-methionine transport via ABC system | ATP [cytosol] + H2O [cytosol] + L-Methionine [extracellular space] → ADP [cytosol] + H+ [cytosol] + L-Methionine [cytosol] + Phosphate [cytosol] | several | - | (WP_067627454.1 and WP_067627457.1 and WP_067627459.1) or (WP_067628166.1 and WP_067628169.1 and WP_067628172.1) | -
L methionine S oxide transport via ABC system | ATP [cytosol] + H2O [cytosol] + L Methionine S oxide [extracellular space] → ADP [cytosol] + H+ [cytosol] + Phosphate [cytosol] + L Methionine S oxide [cytosol] | several | - | WP_067628166.1 and WP_067628169.1 and WP_067628172.1 | -
L methionine R oxide transport via ABC system | ATP [cytosol] + H2O [cytosol] + L methionine R oxide [extracellular space] → ADP [cytosol] + H+ [cytosol] + Phosphate [cytosol] + L methionine R oxide [cytosol] | several | - | WP_067628166.1 and WP_067628169.1 and WP_067628172.1 | -
Magnesium transport via ABC system | ATP [cytosol] + H2O [cytosol] + Magnesium [extracellular space] → ADP [cytosol] + H+ [cytosol] + Magnesium [cytosol] + Phosphate [cytosol] | several | 3.6.3.2 | WP_067621622.1 | -
Magnesium transport in/out via permease (no H+) | Magnesium [extracellular space] → Magnesium [cytosol] | several | - | WP_067627756.1 | -
Mannitol transport via PEP:Pyr PTS | Phosphoenolpyruvate [cytosol] + D-Mannitol [extracellular space] → D-Mannitol 1-phosphate [cytosol] + Pyruvate [cytosol] | several | - | WP_067623346.1 and WP_067623806.1 and WP_067623808.1 | -
Manganese transport in via proton symport | H+ [extracellular space] + Mn2+ [extracellular space] → H+ [cytosol] + Mn2+ [cytosol] | several | - | WP_067624468.1 | -
Nitrite transport in via proton symport, reversible | H+ [extracellular space] + Nitrite [extracellular space] ⇌ H+ [cytosol] + Nitrite [cytosol] | several | - | WP_083507507.1 | -
O-antigen unit (O5) translocase | H+ [periplasm] + Undecaprenyl diphosphate galactose-rhamnose-mannose-abequose-acetyl [cytosol] → H+ [cytosol] + Undecaprenyl diphosphate galactose-rhamnose-mannose-abequose-acetyl [periplasm] | several | - | - | -
O-antigen unit (O5) translocase | Undecaprenyl diphosphate galactose-rhamnose-mannose-abequose-acetyl [periplasm] → Undecaprenyl diphosphate galactose-rhamnose-mannose-abequose-acetyl [extracellular space] | several | - | - | -
Octadecanoate transport via proton symport | H+ [periplasm] + Octadecanoate (n-C18:0) [periplasm] → H+ [cytosol] + Octadecanoate (n-C18:0) [cytosol] | several | - | - | -
Octadecenoate transport via proton symport | H+ [periplasm] + Octadecenoate (n-C18:1) [periplasm] → H+ [cytosol] + Octadecenoate (n-C18:1) [cytosol] | several | - | - | -
L phenylalanine reversible transport via proton symport | H+ [extracellular space] + L-Phenylalanine [extracellular space] ⇌ H+ [cytosol] + L-Phenylalanine [cytosol] | several | - | WP_067627282.1 | -
Phosphate transport via ABC system | ATP [cytosol] + H2O [cytosol] + Phosphate [extracellular space] → ADP [cytosol] + H+ [cytosol] + 2 Phosphate [cytosol] | several | 3.6.3.27 | WP_067623182.1 or (WP_067622920.1 and WP_067622923.1 and WP_067623182.1 and WP_067627939.1) | -
Phosphate transport in/out via three Na+ symporter | 3 Sodium [extracellular space] + Phosphate [extracellular space] → 3 Sodium [cytosol] + Phosphate [cytosol] | several | - | WP_067624285.1 | -
L-proline transport via ABC system | ATP [cytosol] + H2O [cytosol] + L-Proline [extracellular space] → ADP [cytosol] + H+ [cytosol] + Phosphate [cytosol] + L-Proline [cytosol] | several | - | (WP_067622410.1 and WP_067622414.1) or (WP_067621664.1 and WP_067621665.1 and WP_067621666.1 and WP_067621667.1) | -
D-ribose transport via ABC system | ATP [cytosol] + H2O [cytosol] + D-Ribose [extracellular space] → ADP [cytosol] + H+ [cytosol] + Phosphate [cytosol] + D-Ribose [cytosol] | several | 3.6.3.17 | WP_067621998.1 and WP_067622001.1 | -
Riboflavin transport in via proton symport | H+ [extracellular space] + Riboflavin [extracellular space] → H+ [cytosol] + Riboflavin [cytosol] | several | - | WP_067627206.1 | -
Ferredoxin:NAD oxidoreductase ( 2 protons traslocation) | 3 H+ [cytosol] + Nicotinamide adenine dinucleotide [cytosol] + Ferredoxin (reduced form 4:2) [cytosol] → Nicotinamide adenine dinucleotide - reduced [cytosol] + 2 H+ [extracellular space] + Ferredoxin (oxidized form 4:2) [cytosol] | several | - | WP_067626282.1 and WP_067626284.1 and WP_067626285.1 and WP_067626287.1 and WP_067626289.1 and WP_067626291.1 | -
Salicin transport via PEP:Pyr PTS | Phosphoenolpyruvate [cytosol] + Salicin [extracellular space] → Pyruvate [cytosol] + Salicin 6-phosphate [cytosol] | several | - | WP_067623806.1 and WP_067623808.1 and WP_067628080.1 | -
L serine reversible transport via proton symport | H+ [extracellular space] + L-Serine [extracellular space] ⇌ H+ [cytosol] + L-Serine [cytosol] | several | - | WP_067624361.1 | -
Sulfate transport in via proton symport | H+ [extracellular space] + Sulfate [extracellular space] → H+ [cytosol] + Sulfate [cytosol] | several | - | WP_067627844.1 | -
Spermidine transport via ABC system | ATP [cytosol] + H2O [cytosol] + Spermidine [extracellular space] → ADP [cytosol] + H+ [cytosol] + Phosphate [cytosol] + Spermidine [cytosol] | several | 3.6.3.31 | WP_067624725.1 and WP_067624728.1 and WP_067624731.1 and WP_067624734.1 | -
Sulfur diffusion | Sulfur [extracellular space] ⇌ Sulfur [cytosol] | several | - | none (spontaneous) | -
Succinate efflux via proton symport | H+ [cytosol] + Succinate [cytosol] → H+ [extracellular space] + Succinate [extracellular space] | several | - | WP_067624411.1 | -
Sucrose transport via PEP:Pyr PTS | Phosphoenolpyruvate [cytosol] + Sucrose [extracellular space] → Pyruvate [cytosol] + Sucrose 6-phosphate [cytosol] | several | - | WP_067623806.1 and WP_067623808.1 and WP_067627271.1 | -
Thymidine transport in via proton symport | H+ [extracellular space] + Thymidine [extracellular space] → H+ [cytosol] + Thymidine [cytosol] | several | - | WP_067621984.1 | -
L tyrosine reversible transport via proton symport | H+ [extracellular space] + L-Tyrosine [extracellular space] ⇌ H+ [cytosol] + L-Tyrosine [cytosol] | several | - | WP_067627282.1 | -
Uracil transport in via proton symport | H+ [extracellular space] + Uracil [extracellular space] → H+ [cytosol] + Uracil [cytosol] | several | - | WP_067622274.1 | -
Urate permease | H+ [extracellular space] + Urate [extracellular space] ⇌ H+ [cytosol] + Urate [cytosol] | several | - | WP_067622611.1 | -
L-valine transport via ABC system | ATP [cytosol] + H2O [cytosol] + L-Valine [extracellular space] → ADP [cytosol] + H+ [cytosol] + Phosphate [cytosol] + L-Valine [cytosol] | several | - | WP_067622981.1 and WP_067622985.1 and WP_067622988.1 and WP_067622991.1 and WP_067623187.1 | -
Xanthine transport in via proton symport | H+ [extracellular space] + Xanthine [extracellular space] → H+ [cytosol] + Xanthine [cytosol] | several | - | WP_067622611.1 | -
Zinc transport via ABC system | ATP [cytosol] + H2O [cytosol] + Zinc [extracellular space] → ADP [cytosol] + H+ [cytosol] + Phosphate [cytosol] + Zinc [cytosol] | several | 3.6.3.5 | WP_067621826.1 and WP_067621828.1 and WP_067622033.1 | -
Formate transport in via proton symport | Formate [extracellular space] + H+ [extracellular space] → Formate [cytosol] + H+ [cytosol] | several | - | WP_067622665.1 or WP_083507507.1 | -
Formate transport out via proton antiport | Formate [cytosol] + H+ [extracellular space] → H+ [cytosol] + Formate [extracellular space] | several | - | WP_083507507.1 | -